Organism: Carpinus fangiana
Source: MapMan bin assignment (PLAZA 5.0)

Genes assigned to this bin (3):
- Cfa003388
- Cfa013148
- Cfa013149

MapMan bin: Phytohormone action > ethylene > perception and signal transduction > EIN3-substrate-adaptor of SCF ubiquitin protein ligase complex (EBF)
Identifier: 11.5.2.9
Parent bin: Phytohormone action > ethylene > perception and signal transduction
